Pathway: Basal cell carcinoma - Bos indicus (zebu cattle)
KEGG pathway biu05217
Organism: Bos indicus (zebu cattle) (Eukaryotes > Animals > Mammals > Artiodactyla)
Derived from the reference map by orthology, which does not show that the pathway is active here.
Class: Human Diseases > Cancer: specific types

Cancer of the skin is the most common cancer in Caucasians and basal cell carcinomas (BCC) account for 90% of all skin cancers. The vast majority of BCC cases are sporadic, though there is a rare familial syndrome basal cell nevus syndrome (BCNS, or Gorlin syndrome) that predisposes to development of BCC. In addition, there is strong epidemiological and genetic evidence that demonstrates UV exposure as a risk factor of prime importance. The development of basal cell carcinoma is associated with constitutive activation of sonic hedgehog signaling. The mutations in SMOH, PTCH1, and SHH in BCCs result in continuous activation of target genes. At a cellular level, sonic hedgehog signaling promotes cell proliferation. Mutations in TP53 are also found with high frequency (>50%) in sporadic BCC.

[Interactions and regulation (reference wiring, genes placed by orthology)]
TP53 has lost its interaction with CDKN1A, GADD45B/GADD45A/GADD45G, BAX, BAK1, DDB2 and POLK.
SMO activates SUFU.
SUFU has lost its interaction with GLI1/GLI2/GLI3.
GLI1/GLI2/GLI3 induces expression of BMP2/BMP4, HHIP, GLI1, PTCH1/PTCH2 and WNT2B group (WNT2B, WNT2, WNT3A, WNT3, WNT4, WNT5A, WNT5B, WNT6, WNT7B, WNT7A, WNT8B, WNT8A, WNT9A, WNT10A, WNT10B, WNT11, WNT1).
WNT2B group activates FZD2 group (FZD2, FZD3, FZD4, FZD5, FZD8, FZD6, FZD1, FZD7, FZD10, FZD9, 109575114 [FZD3]).
FZD2 group activates DVL2/DVL1/DVL3.
KIF7 binds SUFU.
CTNNB1 activates TCF7 group (TCF7, TCF7L1, TCF7L2, LEF1).

[Genes]
TP53 (109574238): cellular tumor antigen p53 [K04451]
CDKN1A (109577247): cyclin-dependent kinase inhibitor 1 isoform X1 [K06625]
GADD45B (109561788): growth arrest and DNA damage-inducible protein GADD45 beta [K04402]
GADD45A (109556176): growth arrest and DNA damage-inducible protein GADD45 alpha [K04402]
GADD45G (109563283): growth arrest and DNA damage-inducible protein GADD45 gamma [K04402]
BAX (109571977): apoptosis regulator BAX [K02159]
BAX (109571778): apoptosis regulator BAX [K02159]
BAK1 (109577301): bcl-2 homologous antagonist/killer [K14021]
DDB2 (109569541): DNA damage-binding protein 2 isoform X1 [K10140]
POLK (109564642): DNA polymerase kappa isoform X1 [K03511; EC 2.7.7.7]
PTCH1 (109563237): protein patched homolog 1 [K06225]
SMO (109557614): smoothened homolog isoform X1 [K06226]
KIF7 (109575162): kinesin-like protein KIF7 [K18806]
SUFU (109579160): suppressor of fused homolog isoform X1 [K06229]
GLI1 (109559320): zinc finger protein GLI1 [K16797]
GLI2 (109568632): zinc finger protein GLI2 [K16798]
GLI3 (109557558): transcriptional activator GLI3 [K06230]
BMP2 (109567176): bone morphogenetic protein 2 [K21283]
BMP4 (109565174): bone morphogenetic protein 4 isoform X1 [K04662]
HHIP (109570862): hedgehog-interacting protein [K06231]
PTCH2 (109556373): protein patched homolog 2 isoform X1 [K11101]
WNT1 (109558697): proto-oncogene Wnt-1 [K03209]
WNT2B (109555924): protein Wnt-2b [K00182]
WNT2 (109557407): protein Wnt-2 [K00182]
WNT3A (109561352): protein Wnt-3a [K00312]
WNT3 (109573450): proto-oncogene Wnt-3 [K00312]
WNT4 (109576138): protein Wnt-4 [K00408]
WNT5A (109576252): protein Wnt-5a [K00444]
WNT5B (109559776): protein Wnt-5b [K00444]
WNT6 (109570782): protein Wnt-6 [K00445]
WNT7B (109558644): protein Wnt-7b [K00572]
WNT7A (109576501): protein Wnt-7a [K00572]
WNT8B (109578990): protein Wnt-8b [K00714]
WNT8A (109561268): protein Wnt-8a [K00714]
WNT9A (109560806): protein Wnt-9a [K01064]
WNT10A (109570791): protein Wnt-10a [K01357]
WNT10B (109559150): protein Wnt-10b [K01357]
WNT11 (109569843): protein Wnt-11 [K01384]
FZD1 (109558182): frizzled-1 [K02432]
FZD7 (109569613): frizzled-7 [K02432]
FZD2 (109574394): frizzled-2 [K02235]
109575114: frizzled 3 [K02329]
FZD3 (109562801): frizzled-3 [K02329]
FZD4 (109554353): frizzled-4 [K02354]
FZD5 (109570198): frizzled-5 [K02375]
FZD8 (109567602): LOW QUALITY PROTEIN: frizzled-8 [K02375]
FZD6 (109568539): frizzled-6 [K02376]
FZD10 (109571551): frizzled-10 [K02842]
FZD9 (109578168): frizzled-9 [K02842]
DVL2 (109573933): LOW QUALITY PROTEIN: segment polarity protein dishevelled homolog DVL-2 [K02353]
DVL1 (109570328): segment polarity protein dishevelled homolog DVL-1 isoform X1 [K02353]
DVL3 (109562775): segment polarity protein dishevelled homolog DVL-3 [K02353]
AXIN1 (109578518): axin-1 isoform X1 [K02157]
APC2 (109561990): adenomatous polyposis coli protein 2 [K02085]
APC (109564604): adenomatous polyposis coli protein isoform X1 [K02085]
CTNNB1 (109576112): catenin beta-1 [K02105]
TCF7 (109562015): transcription factor 7 isoform X1 [K02620]
TCF7L1 (109565564): transcription factor 7-like 1 [K04490]
TCF7L2 (109553057): transcription factor 7-like 2 isoform X1 [K04491]
LEF1 (109560266): lymphoid enhancer-binding factor 1 isoform X1 [K04492]

[Compounds on the reference map, across all species]
Cholesterol

[Related pathways]
Cell cycle; p53 signaling pathway; Wnt signaling pathway; Hedgehog signaling pathway; TGF-beta signaling pathway
